# Two-component system - Providencia stuartii MRSN 2154
KEGG pathway psi02020
Organism: Providencia stuartii MRSN 2154 (Prokaryotes > Bacteria > Enterobacteria > Providencia)
The steps and any description are KEGG's general ones. This genome's genes are matched to them by orthology.
Class: Environmental Information Processing > Signal transduction

Interactions and regulation (reference wiring, genes placed by orthology)
* Key: -> activation, -| inhibition, => induced expression, =| repressed expression, --- binding, -+- dissociation, ..> indirect effect, -/- lost interaction, ... state change.
* Orthophosphate is linked to phoR (relation type not given)
* phoR -> S70_06955 [phoB] (phosphorylation)
* S70_06955 [phoB] => S70_07520 [ALP]
* Nitrate/Nitrite is linked to S70_07660 [narX] (relation type not given)
* S70_07660 [narX] -> S70_07665 [narL] (phosphorylation)
* S70_07665 [narL] =| S70_13580 [frdA]; S70_13575 [frdB]; S70_13570 [frdC]; S70_13565 [frdD]
* S70_07665 [narL] => S70_07650 [narG]; S70_07645 [narH]; S70_07640 [narJ]; S70_07635 [narI]; S70_17650 [fdnG]/S70_17655 [fdnG]; S70_17660 [fdnH]; S70_17665 [fdnI]
* Magnesium cation is linked to S70_01475 [phoQ] (relation type not given)
* S70_01475 [phoQ] -> S70_01470 [phoP] (phosphorylation)
* S70_01470 [phoP] => S70_15840 [phoN]
* Polymyxin B is linked to S70_01475 [phoQ] (relation type not given)
* Potassium cation is linked to envZ (relation type not given)
* envZ -> ompR (phosphorylation)
* ompR => S70_17220 [ompF]
* S70_01075 [narP] => S70_17650 [fdnG]/S70_17655 [fdnG]; S70_17660 [fdnH]; S70_17665 [fdnI]
* cpxA -> S70_11000 [cpxR] (phosphorylation)
* D-Glucose is linked to the complex of S70_02250 [rcsC] + rcsF (relation type not given)
* the complex of S70_02250 [rcsC] + rcsF -> S70_02240 [rcsD] (phosphorylation)
* S70_02240 [rcsD] -> the complex of S70_17800 [rcsA] + S70_02245 [rcsB] (phosphorylation)
* S70_01270 [baeS] -> S70_01280 [baeR] (phosphorylation)
* S70_01280 [baeR] =| S70_01255 [mdtA]; S70_01260 [mdtB]; S70_01265 [mdtC]
* L-Noradrenaline/L-Adrenaline -> S70_12015 [qseC]
* S70_12015 [qseC] -> S70_12010 [qseB] (phosphorylation)
* S70_12010 [qseB] => S70_18435 [fliC]; fliA; S70_18115 [motA]; S70_18105 [flhD]; S70_18110 [flhC]
* Potassium cation -> S70_15695 [kdpD]
* S70_15695 [kdpD] -> S70_15690 [kdpE] (phosphorylation)
* S70_15690 [kdpE] => S70_15710 [kdpA]; S70_15705 [kdpB]; S70_15700 [kdpC]
* Ubiquinone/Menaquinone/2-Demethylmenaquinone -| S70_14180 [arcB]
* S70_14180 [arcB] -> S70_07300 [arcA] (phosphorylation)
* S70_02565 [tctE] -> S70_02570 [tctD] (phosphorylation)
* S70_02570 [tctD] => S70_02585 [tctA]; S70_02580 [tctB]; S70_02575 [tctC]
* S70_15005 [glnD] -> S70_03050 [glnB]
* S70_03050 [glnB] -> glnL
* glnL -> glnG (phosphorylation)
* glnG => glnA
* Nitrogen is linked to glnL (relation type not given)
* L-Noradrenaline/L-Adrenaline is linked to S70_12015 [qseC] (relation type not given)
* S70_12015 [qseC] -> S70_03070 [glrK] (indirect effect)
* S70_03070 [glrK] -> the complex of S70_03060 [glrR] + S70_14065 [rpoN] (phosphorylation)
* the complex of S70_18125 [cheA] + S70_14535 [aer] group (S70_14535 [aer], S70_01415 [tsr], S70_18135 [tsr], S70_05790 [tar], S70_18140 [tap]) + S70_18130 [cheW] -> S70_18155 [cheY]; S70_18150 [cheB] (phosphorylation)
* S70_18150 [cheB] -| S70_14535 [aer] group (demethylation)
* S70_18145 [cheR] -> S70_14535 [aer] group (methylation)
* Citrate is linked to dpiB (relation type not given)
* dpiB -> S70_18580 [dpiA] (phosphorylation)
* S70_18580 [dpiA] => S70_18565 [citC]; S70_18560 [citD]; S70_10375 [citE]/S70_18555 [citE]; S70_18550 [citF]; S70_18545 [citX]; citG
* Tetrathionate is linked to S70_17760 [ttrS] (relation type not given)
* S70_17760 [ttrS] -> S70_17755 [ttrR] (phosphorylation)
* S70_17755 [ttrR] => S70_17775 [ttrA]; S70_17765 [ttrB]; S70_17770 [ttrC]
* Pyruvate -> S70_12215 [btsS]
* S70_12215 [btsS] -> S70_12210 [btsR] (phosphorylation)
* S70_12210 [btsR] => S70_05280 [btsT]
* S70_18190 [flgM] -| fliA

Genes
* phoR (S70_06950): phosphate regulon sensor protein [K07636; EC 2.7.13.3]
* S70_06955: positive response regulator for pho regulon [K07657]
* S70_07520: alkaline phosphatase [K01077; EC 3.1.3.1]
* S70_09200: phosphate ABC transporter periplasmic substrate-binding protein PstS [K02040]
* S70_01475: sensor protein PhoQ [K07637; EC 2.7.13.3]
* S70_01470: DNA-binding transcriptional regulator PhoP [K07660]
* S70_15840: acid phosphatase [K09474; EC 3.1.3.2]
* envZ (S70_09205): osmolarity sensor protein [K07638; EC 2.7.13.3]
* ompR (S70_09210): osmolarity response regulator [K07659]
* S70_17220: outer membrane porin [K09476]
* cpxA (S70_10995): two-component sensor protein [K07640; EC 2.7.13.3]
* S70_11000: DNA-binding transcriptional regulator CpxR [K07662]
* S70_01270: signal transduction histidine-protein kinase BaeS [K07642; EC 2.7.13.3]
* S70_01280: DNA-binding transcriptional regulator BaeR [K07664]
* S70_01255: multidrug efflux system subunit MdtA [K07799]
* S70_01260: multidrug efflux system subunit MdtB [K07788]
* S70_01265: multidrug efflux system subunit MdtC [K07789]
* S70_19355: UDP-4-amino-4-deoxy-L-arabinose--oxoglutarate aminotransferase [K07806; EC 2.6.1.87]
* S70_12015: sensor protein QseC [K07645; EC 2.7.13.3]
* S70_12010: two-component system response regulator [K07666]
* S70_18105: transcriptional activator FlhD [K02403]
* S70_18110: transcriptional activator FlhC [K02402]
* S70_18435: flagellin 1 [K02406]
* fliA (S70_18440): flagellar biosynthesis sigma factor [K02405]
* S70_18115: flagellar motor protein MotA [K02556]
* S70_15695: sensor protein KdpD [K07646; EC 2.7.13.3]
* S70_15690: DNA-binding transcriptional activator KdpE [K07667]
* S70_15710: potassium-transporting ATPase subunit A [K01546]
* S70_15705: potassium-transporting ATPase subunit B [K01547; EC 7.2.2.6]
* S70_15700: potassium-transporting ATPase subunit C [K01548]
* S70_14180: aerobic respiration control sensor protein ArcB [K07648; EC 2.7.13.3]
* S70_07300: two-component response regulator [K07773]
* S70_02565: sensor protein [K07649; EC 2.7.13.3]
* S70_02570: transcriptional regulatory protein TctD [K07774]
* S70_02585: hypothetical protein [K07793]
* S70_02580: hypothetical protein [K07794]
* S70_02575: hypothetical protein [K07795]
* dnaA (S70_10505): chromosomal replication initiation protein [K02313]
* dpiB (S70_18575): sensor histidine kinase DpiB [K07700; EC 2.7.13.3]
* S70_18580: DNA-binding response regulator in two-component regulatory system with CitA [K07702]
* S70_18565: [citrate (pro-3S)-lyase] ligase [K01910; EC 6.2.1.22]
* S70_18560: citrate lyase subunit gamma [K01646]
* S70_10375: citrate lyase subunit beta [K01644; EC 4.1.3.34]
* S70_18555: citrate lyase beta chain [K01644; EC 4.1.3.34]
* S70_18550: citrate lyase subunit alpha [K01643; EC 2.8.3.10]
* S70_18545: 2-(5''-triphosphoribosyl)-3'-dephosphocoenzyme-A synthase [K05964; EC 2.7.7.61]
* citG (S70_18540): triphosphoribosyl-dephospho-CoA synthase [K05966; EC 2.4.2.52]
* S70_02280: anaerobic C4-dicarboxylate transporter [K07792]
* S70_16175: malate dehydrogenase [K00027; EC 1.1.1.38]
* S70_12215: sensory kinase in two-component regulatory system [K27882; EC 2.7.13.3]
* S70_12210: putative two-component response-regulatory protein YehT [K27883]
* S70_05280: carbon starvation protein [K23676]
* S70_07660: nitrate/nitrite teo-component system, sensor kinase [K07673; EC 2.7.13.3]
* S70_07665: transcriptional regulator NarL [K07684]
* S70_01075: response regulator in two-component regulatory system with NarQ [K07685]
* S70_07650: respiratory nitrate reductase 1 subunit alpha [K00370; EC 1.7.5.1, 1.7.99.-]
* S70_07645: nitrate reductase subunit beta [K00371; EC 1.7.5.1, 1.7.99.-]
* S70_07635: respiratory nitrate reductase subunit gamma [K00374; EC 1.7.5.1, 1.7.99.-]
* S70_07640: nitrate reductase molybdenum cofactor assembly chaperone [K00373]
* S70_17650: formate dehydrogenase, nitrate-inducible, major subunit [K08348; EC 1.17.5.3]
* S70_17655: formate dehydrogenase subunit alpha [K08348; EC 1.17.5.3]
* S70_17660: formate dehydrogenase, nitrate-inducible, iron-sulfur subunit [K08349]
* S70_17665: formate dehydrogenase-N subunit gamma [K08350]
* S70_13580: fumarate reductase flavoprotein subunit [K00244; EC 1.3.5.1]
* S70_13575: fumarate reductase iron-sulfur subunit [K00245; EC 1.3.5.1]
* S70_13570: fumarate reductase subunit C [K00246]
* S70_13565: fumarate reductase subunit D [K00247]
* uhpT (S70_09715): sugar phosphate antiporter [K07784]
* rcsF (S70_15180): outer membrane lipoprotein [K06080]
* S70_02250: hybrid sensory kinase in two-component regulatory system with RcsB and YojN [K07677; EC 2.7.13.3]
* S70_02240: phosphotransfer intermediate protein in two-component regulatory [K07676; EC 2.7.13.3]
* S70_17800: hypothetical protein [K07781]
* S70_02245: transcriptional regulator RcsB [K07687]
* S70_18645: response regulator [K07689]
* S70_05850: carbon storage regulator [K03563]
* S70_09140: beta-lactamase [K01467; EC 3.5.2.6]
* S70_18080: Spore coat protein U [K27078]
* S70_00165: putative pili assembly chaperone [K07346]
* S70_00170: putative fimbrial chaperone [K07346]
* S70_00190: putative fimbrial chaperone [K07346]
* S70_04755: putative pili assembly chaperone [K07346]
* S70_04760: putative fimbrial chaperone [K07346]
* S70_04775: putative fimbrial chaperone [K07346]
* S70_05150: hypothetical protein [K07346]
* S70_05185: fimbrial chaperone protein [K07346]
* S70_08330: putative pili assembly chaperone [K07346]
* S70_08345: fimbrial chaperone [K07346]
* S70_08360: hypothetical protein [K07346]
* S70_12595: hypothetical protein [K07346]
* S70_12600: chaperone, periplasmic [K07346]
* S70_14400: hypothetical protein [K07346]
* S70_14415: fimbrial chaperone [K07346]
* S70_18090: P pilus assembly protein chaperone PapD-like protein [K07346]
* S70_20305: fimbrial chaperone [K07346]
* S70_21095: hypothetical protein [K07346]
* S70_21110: putative fimbrial chaperone [K07346]
* S70_21115: fimbrial chaperone [K07346]
* S70_00160: putative fimbrial biogenesis outer membrane usher protein [K07347]
* S70_04750: putative fimbrial biogenesis outer membrane usher protein [K07347]
* S70_05145: fimbrial biogenesis outer membrane usher protein [K07347]
* S70_05180: fimbrial usher protein [K07347]
* S70_06985: fimbrial biogenesis outer membrane usher protein [K07347]
* S70_08340: putative fimbrial biogenesis outer membrane usher protein [K07347]
* S70_09415: putative outer membrane usher protein FimD [K07347]
* S70_12605: hypothetical protein [K07347]
* S70_14435: putative fimbrial biogenesis outer membrane usher protein [K07347]
* S70_18085: fimbrial biogenesis outer membrane usher protein [K07347]
* S70_20310: fimbrial outer membrane usher protein [K07347]
* S70_20450: putative fimbrial usher protein [K07347]
* S70_20515: outer membrane protein [K07347]
* S70_21120: putative fimbrial biogenesis outer membrane usher protein [K07347]
* S70_15005: PII uridylyl-transferase [K00990; EC 2.7.7.59]
* S70_03050: nitrogen regulatory protein P-II 1 [K04751]
* glnL (S70_09125): nitrogen regulation protein NR(II) [K07708; EC 2.7.13.3]
* glnG (S70_09130): nitrogen regulation protein NR(I) [K07712]
* glnA (S70_09120): glutamine synthetase [K01915; EC 6.3.1.2]
* S70_15480: citrate and C4-dicarboxylic acids transport protein [K11103]
* S70_14065: RNA polymerase factor sigma-54 [K03092]
* S70_03070: sensory kinase in regulatory system [K07711; EC 2.7.13.3]
* S70_03060: response regulator GlrR [K07715]
* S70_18145: chemotaxis methyltransferase CheR [K00575; EC 2.1.1.80]
* S70_01415: methyl-accepting chemotaxis sensory transducer [K05874]
* S70_18135: methyl-accepting chemotaxis protein I, serine sensor receptor [K05874]
* S70_05790: methyl-accepting chemotaxis sensory transducer [K05875]
* S70_18140: methyl-accepting chemotaxis protein IV [K05877]
* S70_14535: fused signal transducer/methyl accepting chemotaxis protein [K03776]
* S70_18130: purine-binding chemotaxis protein [K03408]
* S70_18125: chemotaxis protein CheA [K03407; EC 2.7.13.3]
* S70_18155: chemotaxis regulatory protein CheY [K03413]
* S70_18150: chemotactic response regulator in two-component regulatory system with CheA [K03412; EC 3.1.1.61, 3.5.1.44]
* S70_17760: two component system sensor kinase of tetrathionate reductase complex [K13040; EC 2.7.13.3]
* S70_17755: two component system response regulator of tetrathionate reductase complex [K13041]
* S70_17775: tetrathionate reductase subunit A [K08357]
* S70_17765: tetrathionate reductase subunit B [K08358]
* S70_17770: tetrathionate reductase subunit C [K08359]
* S70_15395: glutamate/aspartate ABC transporter ATP-binding protein [K10004; EC 7.4.2.1]
* S70_15400: glutamate/aspartate transport system permease GltK [K10002]
* S70_15405: polar amino acid ABC transporter inner membrane subunit [K10003]
* S70_15410: glutamate and aspartate transporter subunit [K10001]
* S70_08770: DNA-binding transcriptional dual regulator Crp [K10914]
* S70_06090: glutaminase [K01425; EC 3.5.1.2]
* S70_15780: cytochrome d terminal oxidase subunit 1 [K00425; EC 7.1.1.7]
* S70_19890: ubiquinol oxidase subunit i, cyanide insensitive [K00425; EC 7.1.1.7]
* S70_15785: cytochrome d ubiquinol oxidase subunit II [K00426; EC 7.1.1.7]
* S70_19885: ubiquinol oxidase subunit II, cyanide insensitive [K00426; EC 7.1.1.7]
* S70_15790: hypothetical protein [K00424; EC 7.1.1.7]
* S70_17090: RTX toxin ABC transporter [K12530]
* S70_17085: RTX toxin transporter [K12532]
* S70_17080: ABC transporter RTX toxin [K12531]
* tolC (S70_08855): outer membrane channel protein [K12340]
* tolC (S70_14600): outer membrane channel protein [K12340]
* S70_06180: polysaccharide export protein Wza [K01991]
* S70_10935: polysaccharide export protein Wza [K01991]
* S70_06175: protein tyrosine phosphatase [K25307; EC 3.1.3.48]
* S70_10930: hypothetical protein [K25307; EC 3.1.3.48]
* S70_06170: tyrosine-protein kinase [K16692; EC 2.7.10.3]
* S70_10925: tyrosine-protein kinase [K16692; EC 2.7.10.3]
* S70_11650: UDP-N-acetyl glucosamine-2-epimerase [K01791; EC 5.1.3.14]
* wecC (S70_11655): UDP-N-acetyl-D-mannosamine dehydrogenase [K02472; EC 1.1.1.336]
* S70_02050: cellobiohydrolase A (1,4-beta-cellobiosidase A) [K01179; EC 3.2.1.4]
* S70_07380: FecR-like transcriptional regulator [K07165]
* S70_18190: anti-sigma28 factor [K02398]
